Cell Envelope Biosynthesis in Marinomonas spartinae CECT 8886
Subsystem of EMBL GEMs Marinomonas spartinae CECT 8886, a genome-scale metabolic model of Marinomonas spartinae CECT 8886. It holds 114 reactions and 49 genes.
The model file names no subsystems; reactions are grouped by the subsystem or pathway that their identifiers have in BiGG, VMH, KEGG or MetaCyc, so a group may be only a fragment of its pathway.

reaction | equation | compartment | EC | gene rule | PMID
3-oxoacyl-[acyl-carrier-protein] reductase (n-C4:0) | Acetoacetyl-ACP + H+ + NADPH ⇌ (3R)-3-Hydroxyacyl-[acyl-carrier protein] + NADP+ | cytosol | 1.1.1.100 | WP_067015763.1 or WP_067016697.1 or WP_067017873.1 or WP_067020879.1 | -
3-hydroxyacyl-[acyl-carrier-protein] dehydratase (n-C4:0) | (3R)-3-Hydroxyacyl-[acyl-carrier protein] → But-2-enoyl-[acyl-carrier protein] + H2O | cytosol | 4.2.1.58 | WP_067012609.1 or WP_067020020.1 or WP_083200864.1 | -
Enoyl-[acyl-carrier-protein] reductase (NADH) (n-C4:0) | But-2-enoyl-[acyl-carrier protein] + H+ + NADH → Butyryl-ACP (n-C4:0ACP) + NAD+ | cytosol | 2.3.1.- | WP_083200913.1 | -
3-oxoacyl-[acyl-carrier-protein] synthase (n-C6:0) | Butyryl-ACP (n-C4:0ACP) + H+ + Malonyl-[acyl-carrier protein] → 3-Oxohexanoyl-[acyl-carrier protein] + Acyl carrier protein + CO2 | cytosol | 2.3.1.86 | WP_067011834.1 or WP_067017869.1 or WP_067020023.1 | -
3-oxoacyl-[acyl-carrier-protein] reductase (n-C6:0) | 3-Oxohexanoyl-[acyl-carrier protein] + H+ + NADPH ⇌ (R)-3-Hydroxyhexanoyl-[acyl-carrier protein] + NADP+ | cytosol | 2.3.1.86 | WP_067015763.1 or WP_067016697.1 or WP_067017873.1 or WP_067020879.1 | -
3-hydroxyacyl-[acyl-carrier-protein] dehydratase (n-C6:0) | (R)-3-Hydroxyhexanoyl-[acyl-carrier protein] → H2O + Trans-Hex-2-enoyl-[acyl-carrier protein] | cytosol | 4.2.1.59 | WP_067012609.1 or WP_067020020.1 or WP_083200864.1 | -
Enoyl-[acyl-carrier-protein] reductase (NADH) (n-C6:0) | H+ + NADH + Trans-Hex-2-enoyl-[acyl-carrier protein] → Hexanoyl-ACP (n-C6:0ACP) + NAD+ | cytosol | 2.3.1.- | WP_083200913.1 | -
3-oxoacyl-[acyl-carrier-protein] synthase (n-C8:0) | H+ + Hexanoyl-ACP (n-C6:0ACP) + Malonyl-[acyl-carrier protein] → 3-Oxooctanoyl-[acyl-carrier protein] + Acyl carrier protein + CO2 | cytosol | 2.3.1.86 | WP_067011834.1 or WP_067017869.1 or WP_067020023.1 | -
3-oxoacyl-[acyl-carrier-protein] reductase (n-C8:0) | 3-Oxooctanoyl-[acyl-carrier protein] + H+ + NADPH ⇌ (R)-3-Hydroxyoctanoyl-[acyl-carrier protein] + NADP+ | cytosol | 2.3.1.86 | WP_067015763.1 or WP_067016697.1 or WP_067017873.1 or WP_067020879.1 | -
3-hydroxyacyl-[acyl-carrier-protein] dehydratase (n-C8:0) | (R)-3-Hydroxyoctanoyl-[acyl-carrier protein] → H2O + Trans-Oct-2-enoyl-[acyl-carrier protein] | cytosol | 4.2.1.59 | WP_067012609.1 or WP_067020020.1 or WP_083200864.1 | -
Enoyl-[acyl-carrier-protein] reductase (NADH) (n-C8:0) | H+ + NADH + Trans-Oct-2-enoyl-[acyl-carrier protein] → NAD+ + Octanoyl-ACP (n-C8:0ACP) | cytosol | 2.3.1.- | WP_083200913.1 | -
3-oxoacyl-[acyl-carrier-protein] synthase (n-C10:0) | H+ + Malonyl-[acyl-carrier protein] + Octanoyl-ACP (n-C8:0ACP) → 3-Oxodecanoyl-[acyl-carrier protein] + Acyl carrier protein + CO2 | cytosol | 2.3.1.86 | WP_067011834.1 or WP_067017869.1 or WP_067020023.1 | -
3-oxoacyl-[acyl-carrier-protein] reductase (n-C10:0) | 3-Oxodecanoyl-[acyl-carrier protein] + H+ + NADPH ⇌ (R)-3-Hydroxydecanoyl-[acyl-carrier protein] + NADP+ | cytosol | 2.3.1.86 | WP_067015763.1 or WP_067016697.1 or WP_067017873.1 or WP_067020879.1 | -
3-hydroxyacyl-[acyl-carrier-protein] dehydratase (n-C10:0) | (R)-3-Hydroxydecanoyl-[acyl-carrier protein] → H2O + Trans-Dec-2-enoyl-[acyl-carrier protein] | cytosol | 4.2.1.59 | WP_067012609.1 or WP_067020020.1 or WP_083200864.1 | -
Enoyl-[acyl-carrier-protein] reductase (NADH) (n-C10:0) | H+ + NADH + Trans-Dec-2-enoyl-[acyl-carrier protein] → Decanoyl-ACP (n-C10:0ACP) + NAD+ | cytosol | 2.3.1.- | WP_083200913.1 | -
3-oxoacyl-[acyl-carrier-protein] synthase (n-C12:0) | Decanoyl-ACP (n-C10:0ACP) + H+ + Malonyl-[acyl-carrier protein] → 3-Oxododecanoyl-[acyl-carrier protein] + Acyl carrier protein + CO2 | cytosol | 2.3.1.86 | WP_067011834.1 or WP_067017869.1 or WP_067020023.1 | -
3-oxoacyl-[acyl-carrier-protein] reductase (n-C12:0) | 3-Oxododecanoyl-[acyl-carrier protein] + H+ + NADPH ⇌ (R)-3-Hydroxydodecanoyl-[acyl-carrier protein] + NADP+ | cytosol | 2.3.1.86 | WP_067015763.1 or WP_067016697.1 or WP_067017873.1 or WP_067020879.1 | -
3-hydroxyacyl-[acyl-carrier-protein] dehydratase (n-C12:0) | (R)-3-Hydroxydodecanoyl-[acyl-carrier protein] → H2O + Trans-Dodec-2-enoyl-[acyl-carrier protein] | cytosol | 4.2.1.59 | WP_067012609.1 or WP_067020020.1 or WP_083200864.1 | -
Enoyl-[acyl-carrier-protein] reductase (NADH) (n-C12:0) | H+ + NADH + Trans-Dodec-2-enoyl-[acyl-carrier protein] → Dodecanoyl-ACP (n-C12:0ACP) + NAD+ | cytosol | 2.3.1.- | WP_083200913.1 | -
3-oxoacyl-[acyl-carrier-protein] synthase (n-C14:0) | Dodecanoyl-ACP (n-C12:0ACP) + H+ + Malonyl-[acyl-carrier protein] → 3-Oxotetradecanoyl-[acyl-carrier protein] + Acyl carrier protein + CO2 | cytosol | 2.3.1.86 | WP_067011834.1 or WP_067017869.1 or WP_067020023.1 | -
3-oxoacyl-[acyl-carrier-protein] reductase (n-C14:0) | 3-Oxotetradecanoyl-[acyl-carrier protein] + H+ + NADPH ⇌ (R)-3-Hydroxytetradecanoyl-[acyl-carrier protein] + NADP+ | cytosol | 2.3.1.86 | WP_067015763.1 or WP_067016697.1 or WP_067017873.1 or WP_067020879.1 | -
3-hydroxyacyl-[acyl-carrier-protein] dehydratase (n-C14:0) | (R)-3-Hydroxytetradecanoyl-[acyl-carrier protein] → H2O + Trans-Tetradec-2-enoyl-[acyl-carrier protein] | cytosol | 4.2.1.59 | WP_067012609.1 or WP_067020020.1 or WP_083200864.1 | -
Enoyl-[acyl-carrier-protein] reductase (NADH) (n-C14:0) | H+ + NADH + Trans-Tetradec-2-enoyl-[acyl-carrier protein] → Myristoyl-ACP (n-C14:0ACP) + NAD+ | cytosol | 2.3.1.- | WP_083200913.1 | -
3-oxoacyl-[acyl-carrier-protein] synthase (n-C16:0) | H+ + Malonyl-[acyl-carrier protein] + Myristoyl-ACP (n-C14:0ACP) → 3-Oxohexadecanoyl-[acyl-carrier protein] + Acyl carrier protein + CO2 | cytosol | 2.3.1.86 | WP_067011834.1 or WP_067017869.1 or WP_067020023.1 | -
3-oxoacyl-[acyl-carrier-protein] reductase (n-C16:0) | 3-Oxohexadecanoyl-[acyl-carrier protein] + H+ + NADPH ⇌ R-3-hydroxypalmitoyl-[acyl-carrier protein] + NADP+ | cytosol | 2.3.1.86 | WP_067015763.1 or WP_067016697.1 or WP_067017873.1 or WP_067020879.1 | -
3-hydroxyacyl-[acyl-carrier-protein] dehydratase (n-C16:0) | R-3-hydroxypalmitoyl-[acyl-carrier protein] → H2O + Trans-Hexadec-2-enoyl-[acyl-carrier protein] | cytosol | 4.2.1.59 | WP_067012609.1 or WP_067020020.1 or WP_083200864.1 | -
Enoyl-[acyl-carrier-protein] reductase (NADH) (n-C16:0) | H+ + NADH + Trans-Hexadec-2-enoyl-[acyl-carrier protein] → NAD+ + Palmitoyl-ACP (n-C16:0ACP) | cytosol | 1.3.1.9 | WP_083200913.1 | -
3-oxoacyl-[acyl-carrier-protein] synthase (n-C18:0) | H+ + Malonyl-[acyl-carrier protein] + Palmitoyl-ACP (n-C16:0ACP) → 3-Oxooctadecanoyl-[acyl-carrier protein] + Acyl carrier protein + CO2 | cytosol | 2.3.1.41 | WP_067011834.1 or WP_067017869.1 or WP_067020023.1 | -
3-oxoacyl-[acyl-carrier-protein] reductase (n-C18:0) | 3-Oxooctadecanoyl-[acyl-carrier protein] + H+ + NADPH ⇌ (R)-3-Hydroxyoctadecanoyl-[acyl-carrier protein] + NADP+ | cytosol | 1.1.1.100 | WP_067015763.1 or WP_067016697.1 or WP_067017873.1 or WP_067020879.1 | -
3-hydroxyacyl-[acyl-carrier-protein] dehydratase (n-C18:0) | (R)-3-Hydroxyoctadecanoyl-[acyl-carrier protein] → H2O + Trans-octadec-2-enoyl-[acyl-carrier protein] | cytosol | 4.2.1.61 | WP_067012609.1 or WP_067020020.1 or WP_083200864.1 | -
Enoyl-[acyl-carrier-protein] reductase (NADH) (n-C18:0) | H+ + NADH + Trans-octadec-2-enoyl-[acyl-carrier protein] → NAD+ + Octadecanoyl-ACP (n-C18:0ACP) | cytosol | 1.3.1.9 | WP_083200913.1 | -
Acyl-[acyl-carrier-protein] synthetase (n-C14:0) | Acyl carrier protein + ATP + Tetradecanoate (n-C14:0) → AMP + Myristoyl-ACP (n-C14:0ACP) + Diphosphate | cytosol | 6.2.1.20 | WP_067016843.1 or WP_067019796.1 | -
Fatty-acyl-ACP hydrolase | H2O + Myristoyl-ACP (n-C14:0ACP) → Acyl carrier protein + H+ + Tetradecanoate (n-C14:0) | cytosol | 3.1.2.14 | WP_067015465.1 | -
Acyl-[acyl-carrier-protein] synthetase  (n-C14:1) | Acyl carrier protein + ATP + Tetradecenoate (n-C14:1) → AMP + Diphosphate + Cis-tetradec-7-enoyl-[acyl-carrier protein] (n-C14:1) | cytosol | 6.2.1.20 | WP_067016843.1 or WP_067019796.1 | -
3-oxoacyl-[acyl-carrier-protein] synthase (n-C16:1) | H+ + Malonyl-[acyl-carrier protein] + Cis-tetradec-7-enoyl-[acyl-carrier protein] (n-C14:1) → 3-oxo-cis-palm-9-eoyl-[acyl-carrier protein] + Acyl carrier protein + CO2 | cytosol | 2.3.1.41 | WP_067011834.1 or WP_067020023.1 | -
3-oxoacyl-[acyl-carrier-protein] reductase (n-C16:1) | 3-oxo-cis-palm-9-eoyl-[acyl-carrier protein] + H+ + NADPH → (R)-3-hydroxy-cis-palm-9-eoyl-[acyl-carrier protein] + NADP+ | cytosol | 1.1.1.100 | WP_067015763.1 or WP_067016697.1 or WP_067017873.1 or WP_067020879.1 | -
3-hydroxyacyl-[acyl-carrier-protein] dehydratase (n-C16:1) | (R)-3-hydroxy-cis-palm-9-eoyl-[acyl-carrier protein] → H2O + Trans-3-cis-9-palmitoleoyl-[acyl-carrier protein] | cytosol | 4.2.1.61 | WP_067012609.1 or WP_067020020.1 or WP_083200864.1 | -
Enoyl-[acyl-carrier-protein] reductase (NADH) (n-C16:1) | H+ + NADH + Trans-3-cis-9-palmitoleoyl-[acyl-carrier protein] → Cis-hexadec-9-enoyl-[acyl-carrier protein] (n-C16:1) + NAD+ | cytosol | 1.3.1.9 | WP_083200913.1 | -
3-oxoacyl-[acyl-carrier-protein] synthase (n-C18:1) | H+ + Cis-hexadec-9-enoyl-[acyl-carrier protein] (n-C16:1) + Malonyl-[acyl-carrier protein] → 3-oxo-cis-vacc-11-enoyl-[acyl-carrier protein] + Acyl carrier protein + CO2 | cytosol | 2.3.1.179 | WP_067011834.1 or WP_067017869.1 or WP_067020023.1 | -
3-oxoacyl-[acyl-carrier-protein] reductase (n-C18:1) | 3-oxo-cis-vacc-11-enoyl-[acyl-carrier protein] + H+ + NADPH → (R)-3-hydroxy-cis-vacc-11-enoyl-[acyl-carrier protein] + NADP+ | cytosol | 1.1.1.100 | WP_067015763.1 or WP_067016697.1 or WP_067017873.1 or WP_067020879.1 | -
3-hydroxyacyl-[acyl-carrier-protein] dehydratase (n-C18:1) | (R)-3-hydroxy-cis-vacc-11-enoyl-[acyl-carrier protein] → H2O + Trans-3-cis-11-vacceoyl-[acyl-carrier protein] | cytosol | 4.2.1.61 | WP_067012609.1 or WP_067020020.1 or WP_083200864.1 | -
Enoyl-[acyl-carrier-protein] reductase (NADH) (n-C18:1) | H+ + NADH + Trans-3-cis-11-vacceoyl-[acyl-carrier protein] → NAD+ + Cis-octadec-11-enoyl-[acyl-carrier protein] (n-C18:1) | cytosol | 1.3.1.9 | WP_083200913.1 | -
Acyl-[acyl-carrier-protein] synthetase  (n-C16:0) | Acyl carrier protein + ATP + Hexadecanoate (n-C16:0) → AMP + Palmitoyl-ACP (n-C16:0ACP) + Diphosphate | cytosol | 6.2.1.20 | WP_067016843.1 or WP_067019796.1 | -
Fatty-acyl-ACP hydrolase | H2O + Palmitoyl-ACP (n-C16:0ACP) → Acyl carrier protein + H+ + Hexadecanoate (n-C16:0) | cytosol | 3.1.2.14 | WP_067015465.1 | -
Acyl-[acyl-carrier-protein] synthetase  (n-C16:1) | Acyl carrier protein + ATP + Hexadecenoate (n-C16:1) → AMP + Cis-hexadec-9-enoyl-[acyl-carrier protein] (n-C16:1) + Diphosphate | cytosol | - | WP_067016843.1 or WP_067019796.1 | -
Fatty-acyl-ACP hydrolase | H2O + Cis-hexadec-9-enoyl-[acyl-carrier protein] (n-C16:1) → Acyl carrier protein + H+ + Hexadecenoate (n-C16:1) | cytosol | 3.1.2.14 | WP_067015465.1 | -
Acyl-[acyl-carrier-protein] synthetase  (n-C18:1) | Acyl carrier protein + ATP + Octadecenoate (n-C18:1) → AMP + Cis-octadec-11-enoyl-[acyl-carrier protein] (n-C18:1) + Diphosphate | cytosol | - | WP_067016843.1 or WP_067019796.1 | -
Acyl-[acyl-carrier-protein] synthetase  (n-C18:0) | Acyl carrier protein + ATP + Octadecanoate (n-C18:0) → AMP + Octadecanoyl-ACP (n-C18:0ACP) + Diphosphate | cytosol | 6.2.1.20 | WP_067016843.1 or WP_067019796.1 | -
Acyl-[acyl-carrier-protein] synthetase  (n-C12:0) | Acyl carrier protein + ATP + Dodecanoate (n-C12:0) → AMP + Dodecanoyl-ACP (n-C12:0ACP) + Diphosphate | cytosol | 6.2.1. | WP_067016843.1 or WP_067019796.1 | -
Fatty-acyl-ACP hydrolase | Dodecanoyl-ACP (n-C12:0ACP) + H2O → Acyl carrier protein + Dodecanoate (n-C12:0) + H+ | cytosol | 3.1.2.21 | WP_067015465.1 | -
Acyl-[acyl-carrier-protein] synthetase  (n-C10:0) | Acyl carrier protein + ATP + Decanoate (n-C10:0) → AMP + Decanoyl-ACP (n-C10:0ACP) + Diphosphate | cytosol | 6.2.1.20 | WP_067016843.1 or WP_067019796.1 | -
Fatty-acyl-ACP hydrolase | Decanoyl-ACP (n-C10:0ACP) + H2O → Acyl carrier protein + Decanoate (n-C10:0) + H+ | cytosol | 3.1.2.21 | WP_067015465.1 | -
Acyl-[acyl-carrier-protein] synthetase  (n-C8:0) | Acyl carrier protein + ATP + Octanoate (n-C8:0) → AMP + Octanoyl-ACP (n-C8:0ACP) + Diphosphate | cytosol | 6.2.1. | WP_067016843.1 or WP_067019796.1 | -
Fatty-acyl-ACP hydrolase | H2O + Octanoyl-ACP (n-C8:0ACP) → Acyl carrier protein + H+ + Octanoate (n-C8:0) | cytosol | 3.1.2.21 | WP_067015465.1 | -
Fatty-acyl-ACP hydrolase | H2O + Cis-tetradec-7-enoyl-[acyl-carrier protein] (n-C14:1) → Acyl carrier protein + H+ + Tetradecenoate (n-C14:1) | cytosol | 3.1.2.14 | WP_067015465.1 | -
Trans-2-decenoyl-ACP isomerase | Trans-Dec-2-enoyl-[acyl-carrier protein] ⇌ Cis-dec-3-enoyl-[acyl-carrier protein] (n-C10:1) | cytosol | - | WP_067012609.1 or WP_067020020.1 | -
3-oxoacyl-[acyl-carrier-protein] synthase (n-C12:1) | Cis-dec-3-enoyl-[acyl-carrier protein] (n-C10:1) + H+ + Malonyl-[acyl-carrier protein] → 3-oxo-cis-dodec-5-enoyl-[acyl-carrier protein] + Acyl carrier protein + CO2 | cytosol | 2.3.1.41 | WP_067011834.1 or WP_067020023.1 | -
3-oxoacyl-[acyl-carrier-protein] reductase (n-C12:1) | 3-oxo-cis-dodec-5-enoyl-[acyl-carrier protein] + H+ + NADPH → (R)-3-hydroxy-cis-dodec-5-enoyl-[acyl-carrier protein] + NADP+ | cytosol | 1.1.1.100 | WP_067015763.1 or WP_067016697.1 or WP_067017873.1 or WP_067020879.1 | -
3-hydroxyacyl-[acyl-carrier-protein] dehydratase (n-C12:1) | (R)-3-hydroxy-cis-dodec-5-enoyl-[acyl-carrier protein] → H2O + Trans-3-cis-5-dodecenoyl-[acyl-carrier protein] | cytosol | 4.2.1.61 | WP_067012609.1 or WP_067020020.1 or WP_083200864.1 | -
Enoyl-[acyl-carrier-protein] reductase (NADH) (n-C12:1) | H+ + NADH + Trans-3-cis-5-dodecenoyl-[acyl-carrier protein] → Cis-dodec-5-enoyl-[acyl-carrier protein] (n-C12:1) + NAD+ | cytosol | 1.3.1.9 | WP_083200913.1 | -
3-oxoacyl-[acyl-carrier-protein] synthase (n-C14:1) | Cis-dodec-5-enoyl-[acyl-carrier protein] (n-C12:1) + H+ + Malonyl-[acyl-carrier protein] → 3-oxo-cis-myristol-7-eoyl-[acyl-carrier protein] + Acyl carrier protein + CO2 | cytosol | 2.3.1.41 | WP_067011834.1 or WP_067020023.1 | -
3-oxoacyl-[acyl-carrier-protein] reductase (n-C14:1) | 3-oxo-cis-myristol-7-eoyl-[acyl-carrier protein] + H+ + NADPH → (R)-3-hydroxy-cis-myristol-7-eoyl-[acyl-carrier protein] + NADP+ | cytosol | 1.1.1.100 | WP_067015763.1 or WP_067016697.1 or WP_067017873.1 or WP_067020879.1 | -
3-hydroxyacyl-[acyl-carrier-protein] dehydratase (n-C14:1) | (R)-3-hydroxy-cis-myristol-7-eoyl-[acyl-carrier protein] → H2O + Trans-3-cis-7-myristoleoyl-[acyl-carrier protein] | cytosol | 4.2.1.61 | WP_067012609.1 or WP_067020020.1 or WP_083200864.1 | -
Enoyl-[acyl-carrier-protein] reductase (NADH) (n-C14:1) | H+ + NADH + Trans-3-cis-7-myristoleoyl-[acyl-carrier protein] → NAD+ + Cis-tetradec-7-enoyl-[acyl-carrier protein] (n-C14:1) | cytosol | 1.3.1.9 | WP_083200913.1 | -
D-alanine-D-alanine ligase (reversible) | 2 D-Alanine + ATP ⇌ ADP + D-Alanyl-D-alanine + H+ + Phosphate | cytosol | 6.3.2.4 | WP_067014904.1 or WP_067017459.1 | -
UDP-N-acetylmuramoyl-L-alanyl-D-glutamyl-meso-2,6-diaminopimeloyl-D-alanyl-D-alanine synthetase | D-Alanyl-D-alanine + ATP + UDP-N-acetylmuramoyl-L-alanyl-D-gamma-glutamyl-meso-2,6-diaminopimelate → ADP + H+ + Phosphate + UDP-N-acetylmuramoyl-L-alanyl-D-glutamyl-meso-2,6-diaminopimeloyl-D-alanyl-D-alanine | cytosol | 6.3.2.10 | WP_067014922.1 | -
Phospho-N-acetylmuramoyl-pentapeptide-transferase (meso-2,6-diaminopimelate) | Undecaprenyl phosphate + UDP-N-acetylmuramoyl-L-alanyl-D-glutamyl-meso-2,6-diaminopimeloyl-D-alanyl-D-alanine → Undecaprenyl-diphospho-N-acetylmuramoyl-L-alanyl-D-glutamyl-meso-2,6-diaminopimeloyl-D-alanyl-D-alanine + UMP | cytosol | 2.7.8.13 | WP_067014920.1 | -
UDP-N-acetylglucosamine-N-acetylmuramyl-(pentapeptide)pyrophosphoryl-undecaprenol N-acetylglucosamine transferase | UDP-N-acetyl-D-glucosamine + Undecaprenyl-diphospho-N-acetylmuramoyl-L-alanyl-D-glutamyl-meso-2,6-diaminopimeloyl-D-alanyl-D-alanine → H+ + Undecaprenyl-diphospho-N-acetylmuramoyl-(N-acetylglucosamine)-L-ala-D-glu-meso-2,6-diaminopimeloyl-D-ala-D-ala + UDP | cytosol | 2.4.1.227 | WP_067014910.1 | -
Ethanolamine ammonia-lyase | Ethanolamine → Acetaldehyde + Ammonium | cytosol | 4.3.1.7 | WP_067012465.1 and WP_067013008.1 | -
Fatty-acid-CoA ligase (decanoate transport via vectoral Co-A coupling) | ATP [cytosol] + CoA [cytosol] + Decanoate (n-C10:0) [periplasm] + H+ [periplasm] → AMP [cytosol] + Decanoyl-CoA (n-C10:0CoA) [cytosol] + H+ [cytosol] + Diphosphate [cytosol] | several | - | WP_067019754.1 or WP_067019796.1 | -
Fatty-acid-CoA thioesterase (decanoate) | Decanoyl-CoA (n-C10:0CoA) + H2O → CoA + Decanoate (n-C10:0) + H+ | cytosol | 3.1.2.2 | WP_067018607.1 | -
Fatty-acid-CoA ligase (dodecanoate transport via vectoral Co-A coupling) | ATP [cytosol] + CoA [cytosol] + Dodecanoate (n-C12:0) [periplasm] + H+ [periplasm] → AMP [cytosol] + Dodecanoyl-CoA (n-C12:0CoA) [cytosol] + H+ [cytosol] + Diphosphate [cytosol] | several | - | WP_067019754.1 or WP_067019796.1 | -
Fatty-acid-CoA thioesterase (dodecanoate) | Dodecanoyl-CoA (n-C12:0CoA) + H2O → CoA + Dodecanoate (n-C12:0) + H+ | cytosol | 3.1.2.2 | WP_067018607.1 | -
Fatty-acid-CoA ligase (tetradecanoate transport via vectoral Co-A coupling) | ATP [cytosol] + CoA [cytosol] + H+ [periplasm] + Tetradecanoate (n-C14:0) [periplasm] → AMP [cytosol] + H+ [cytosol] + Diphosphate [cytosol] + Tetradecanoyl-CoA (n-C14:0CoA) [cytosol] | several | - | WP_067019754.1 or WP_067019796.1 | -
Fatty-acid-CoA thioesterase (tetradecanoate) | H2O + Tetradecanoyl-CoA (n-C14:0CoA) → CoA + H+ + Tetradecanoate (n-C14:0) | cytosol | 3.1.2.2 | WP_067013990.1 or WP_067018607.1 | -
Fatty-acid-CoA ligase (tetradecenoate transport via vectoral Co-A coupling) | ATP [cytosol] + CoA [cytosol] + H+ [periplasm] + Tetradecenoate (n-C14:1) [periplasm] → AMP [cytosol] + H+ [cytosol] + Diphosphate [cytosol] + Tetradecenoyl-CoA (n-C14:1CoA) [cytosol] | several | - | WP_067019754.1 or WP_067019796.1 | -
Fatty-acid-CoA thioesterase (tetradecenoate) | H2O + Tetradecenoyl-CoA (n-C14:1CoA) → CoA + H+ + Tetradecenoate (n-C14:1) | cytosol | - | WP_067018607.1 | -
Fatty-acid-CoA ligase (hexadecanoate transport via vectoral Co-A coupling) | ATP [cytosol] + CoA [cytosol] + H+ [periplasm] + Hexadecanoate (n-C16:0) [periplasm] → AMP [cytosol] + H+ [cytosol] + Palmitoyl-CoA (n-C16:0CoA) [cytosol] + Diphosphate [cytosol] | several | - | WP_067019754.1 or WP_067019796.1 | -
Fatty-acid-CoA thioesterase (hexadecanoate) | H2O + Palmitoyl-CoA (n-C16:0CoA) → CoA + H+ + Hexadecanoate (n-C16:0) | cytosol | 3.1.2.22 | WP_067013990.1 or WP_067018607.1 | -
Fatty-acid-CoA ligase (hexadecenoate transport via vectoral Co-A coupling) | ATP [cytosol] + CoA [cytosol] + H+ [periplasm] + Hexadecenoate (n-C16:1) [periplasm] → AMP [cytosol] + H+ [cytosol] + Hexadecenoyl-CoA (n-C16:1CoA) [cytosol] + Diphosphate [cytosol] | several | - | WP_067019754.1 or WP_067019796.1 | -
Fatty-acid-CoA thioesterase (hexadecenoate) | H2O + Hexadecenoyl-CoA (n-C16:1CoA) → CoA + H+ + Hexadecenoate (n-C16:1) | cytosol | - | WP_067013990.1 or WP_067018607.1 | -
Fatty-acid-CoA ligase (octadecanoate transport via vectoral Co-A coupling) | ATP [cytosol] + CoA [cytosol] + H+ [periplasm] + Octadecanoate (n-C18:0) [periplasm] → AMP [cytosol] + H+ [cytosol] + Diphosphate [cytosol] + Stearoyl-CoA (n-C18:0CoA) [cytosol] | several | - | WP_067019754.1 or WP_067019796.1 | -
Fatty-acid-CoA thioesterase (octadecanoate) | H2O + Stearoyl-CoA (n-C18:0CoA) → CoA + H+ + Octadecanoate (n-C18:0) | cytosol | 3.1.2.2 | WP_067018607.1 | -
Fatty-acid-CoA ligase (octadecenoate transport via vectoral Co-A coupling) | ATP [cytosol] + CoA [cytosol] + H+ [periplasm] + Octadecenoate (n-C18:1) [periplasm] → AMP [cytosol] + H+ [cytosol] + Octadecenoyl-CoA (n-C18:1CoA) [cytosol] + Diphosphate [cytosol] | several | - | WP_067019754.1 or WP_067019796.1 | -
Fatty-acid-CoA thioesterase (octadecenoate) | H2O + Octadecenoyl-CoA (n-C18:1CoA) → CoA + H+ + Octadecenoate (n-C18:1) | cytosol | - | WP_067018607.1 | -
Fatty-acid-CoA ligase (hexanoate transport via vectoral Co-A coupling) | ATP [cytosol] + CoA [cytosol] + H+ [periplasm] + Hexanoate (n-C6:0) [periplasm] → AMP [cytosol] + H+ [cytosol] + Hexanoyl-CoA (n-C6:0CoA) [cytosol] + Diphosphate [cytosol] | several | - | WP_067019754.1 or WP_067019796.1 | -
Fatty-acid-CoA thioesterase (hexanoate) | H2O + Hexanoyl-CoA (n-C6:0CoA) → CoA + H+ + Hexanoate (n-C6:0) | cytosol | - | WP_067018607.1 | -
Fatty-acid-CoA ligase (octanoate transport via vectoral Co-A coupling) | ATP [cytosol] + CoA [cytosol] + H+ [periplasm] + Octanoate (n-C8:0) [periplasm] → AMP [cytosol] + H+ [cytosol] + Octanoyl-CoA (n-C8:0CoA) [cytosol] + Diphosphate [cytosol] | several | - | WP_067019754.1 or WP_067019796.1 | -
Fatty-acid-CoA thioesterase (octanoate) | H2O + Octanoyl-CoA (n-C8:0CoA) → CoA + H+ + Octanoate (n-C8:0) | cytosol | - | WP_067018607.1 | -
Glucosamine-1-phosphate N-acetyltransferase | Acetyl-CoA + D-Glucosamine 1-phosphate → N-Acetyl-D-glucosamine 1-phosphate + CoA + H+ | cytosol | 2.3.1.157 | WP_067012797.1 | -
UDP-N-acetylglucosamine diphosphorylase | N-Acetyl-D-glucosamine 1-phosphate + H+ + UTP → Diphosphate + UDP-N-acetyl-D-glucosamine | cytosol | 2.7.7.23 | WP_067012797.1 | -
UDP-N-acetylglucosamine:undecaprenylphosphate N-acetylglucosamine -1-phosphate transferase | UDP-N-acetyl-D-glucosamine + Undecaprenyl phosphate → UMP + Undecaprenyl diphospho N-acetyl-glucosamine | cytosol | - | WP_067012838.1 | -
UDP-N-acetylglucosamine 1-carboxyvinyltransferase | Phosphoenolpyruvate + UDP-N-acetyl-D-glucosamine → Phosphate + UDP-N-acetyl-3-O-(1-carboxyvinyl)-D-glucosamine | cytosol | 2.5.1.7 | WP_067014822.1 | -
UDP-N-acetylenolpyruvoylglucosamine reductase | H+ + NADPH + UDP-N-acetyl-3-O-(1-carboxyvinyl)-D-glucosamine → NADP+ + UDP-N-acetylmuramate | cytosol | 1.3.1.98 | WP_067017833.1 | -
UDP-N-acetylmuramoyl-L-alanine synthetase | L-Alanine + ATP + UDP-N-acetylmuramate → ADP + H+ + Phosphate + UDP-N-acetylmuramoyl-L-alanine | cytosol | 6.3.2.8 | WP_067014906.1 | -
UDP-N-acetylmuramoyl-L-alanyl-D-glutamate synthetase | ATP + D-Glutamate + UDP-N-acetylmuramoyl-L-alanine → ADP + H+ + Phosphate + UDP-N-acetylmuramoyl-L-alanyl-D-glutamate | cytosol | 6.3.2.9 | WP_067014914.1 | -
UDP-N-acetylmuramoyl-L-alanyl-D-glutamyl-meso-2,6-diaminopimelate synthetase | Meso-2,6-Diaminoheptanedioate + ATP + UDP-N-acetylmuramoyl-L-alanyl-D-glutamate → ADP + H+ + Phosphate + UDP-N-acetylmuramoyl-L-alanyl-D-gamma-glutamyl-meso-2,6-diaminopimelate | cytosol | 6.3.2.13 | WP_067014925.1 | -
Glucose-1-phosphate thymidylyltransferase | DTTP + D-Glucose 1-phosphate + H+ → DTDPglucose + Diphosphate | cytosol | 2.7.7.24 | WP_067012818.1 | -
DTDPglucose 4,6-dehydratase | DTDPglucose → DTDP-4-dehydro-6-deoxy-D-glucose + H2O | cytosol | 4.2.1.46 | WP_067012815.1 or WP_067013233.1 or WP_067014464.1 | -
DTDP-4-dehydrorhamnose 3,5-epimerase | DTDP-4-dehydro-6-deoxy-D-glucose → DTDP-4-dehydro-6-deoxy-L-mannose | cytosol | 5.1.3.13 | WP_067012820.1 | -
DTDP-4-dehydrorhamnose reductase | DTDP-4-dehydro-6-deoxy-L-mannose + H+ + NADPH → DTDP-L-rhamnose + NADP+ | cytosol | 1.1.1.133 | WP_067012822.1 | -
UTP-glucose-1-phosphate uridylyltransferase (irreversible) | D-Glucose 1-phosphate + H+ + UTP → Diphosphate + UDPglucose | cytosol | 2.7.7.9 | WP_067013562.1 | -
UDPglucose 6-dehydrogenase | H2O + 2 NAD+ + UDPglucose → 3 H+ + 2 NADH + UDP-D-glucuronate | cytosol | 1.1.1.22 | WP_067012803.1 | -
Glutamine-fructose-6-phosphate transaminase | D-Fructose 6-phosphate + L-Glutamine → D-Glucosamine 6-phosphate + L-Glutamate | cytosol | 2.6.1.16 | WP_067012799.1 | -
Phosphoglucosamine mutase | D-Glucosamine 1-phosphate ⇌ D-Glucosamine 6-phosphate | cytosol | 5.4.2.10 | WP_067013045.1 or WP_067013349.1 or WP_067018002.1 | -
Glutamate racemase | D-Glutamate ⇌ L-Glutamate | cytosol | 5.1.1.3 | WP_067017831.1 | -
Myo-inositol 1-phosphatase | H2O + 1D-myo-Inositol 1-phosphate → Myo-Inositol + Phosphate | cytosol | 3.1.3.25 | WP_067019355.1 | -
Undecaprenyl-diphosphatase | H2O + Undecaprenyl diphosphate → H+ + Phosphate + Undecaprenyl phosphate | cytosol | - | WP_067016425.1 | -
Undecaprenyl phosphate 4-amino-4-deoxy L-arabinose synthase | Undecaprenyl phosphate + Uridine 5''-diphospho-{beta}-4-deoxy-4-amino-L-arabinose → Undecaprenyl phosphate-4-amino-4-deoxy-L-arabinose + UDP | cytosol | - | WP_067011633.1 | -
Undecaprenyl-diphosphatase (periplasm) | H2O + Undecaprenyl diphosphate → H+ + Phosphate + Undecaprenyl phosphate | periplasm | - | WP_067016425.1 | -
UDPgalactopyranose mutase | UDPgalactose → UDP-D-galacto-1,4-furanose | cytosol | 5.4.99.9 | - | -
GDP-mannose mannosyl hydrolase | GDP-D-mannose + H2O → GDP + H+ + D-Mannose | cytosol | - | - | -
GDP-mannose phyrophosphatase | GDP-D-mannose + H2O → GMP + 2 H+ + D-Mannose 1-phosphate | cytosol | 3.6.1.21 | WP_067013691.1 | -
Mannose-1-phosphate guanylyltransferase (GDP) | GDP + H+ + D-Mannose 1-phosphate → GDP-D-mannose + Phosphate | cytosol | 2.7.7.22 | WP_067012826.1 | -